Organism: Oryza rufipogon
Source: OrufipogonCyc enzyme list, placed on PMN pathways by enzyme name (computationally predicted pathway/genome database)

Reaction steps:
1. 5,6,7,8-tetrahydrobiopterin + L-tyrosine + dioxygen => L-dopa + 4a-hydroxy-L-erythro-5,6,7,8-tetrahydrobiopterin (EC 1.14.16.2)
   no enzyme is linked to this step in the database
2. L-dopa + 2-oxoglutarate <=> 3-(3,4-dihydroxyphenyl)pyruvate + L-glutamate (EC 2.6.1.49)
   no enzyme is linked to this step in the database
3. 3-(3,4-dihydroxyphenyl)pyruvate + NAD(P)H + H+ => (R)-3-(3,4-dihydroxyphenyl)lactate + NAD(P)+ (EC 1.1.1.237)
   enzyme: hydroxyphenyllactate dehydrogenase, encoded by ORUFI01G08890, ORUFI08G18310
4. (R)-3-(3,4-dihydroxyphenyl)lactate + (E)-caffeoyl-CoA => rosmarinate + coenzyme A (EC 2.3.1.140)
   no enzyme is linked to this step in the database
5. L-phenylalanine => trans-cinnamate + ammonium (EC 4.3.1.25, 4.3.1.24)
   enzyme: phenylalanine ammonia-lyase, encoded by ORUFI02G26080, ORUFI02G26090, ORUFI02G26100, ORUFI02G26110, ORUFI04G20340, ORUFI04G20370, ORUFI04G20390, ORUFI11G25780, ORUFI12G12550, ORUFI12G15310, ORUFI05G18490, ORUFI08G11350
6. H+ + trans-cinnamate + dioxygen + NADPH => H2O + NADP+ + 4-coumarate (EC 1.14.13.11)
   enzyme: cinnamate 4-hydroxylase, encoded by ORUFI02G16690, ORUFI02G16710, ORUFI05G12630, ORUFI01G38620
7. 4-coumarate + coenzyme A + ATP => (E)-4-coumaroyl-CoA + AMP + diphosphate (EC 6.2.1.12)
   enzyme: 4-coumarate--CoA ligase, encoded by ORUFI06G09660, ORUFI09G20780, ORUFI02G30480, ORUFI06G25010, ORUFI03G02140, ORUFI03G03770, ORUFI08G08590, ORUFI02G05980
8. (R+)-3-(4-hydroxyphenyl)lactate + (E)-4-coumaroyl-CoA => 4-coumaroyl-4'-hydroxyphenyllactate + coenzyme A (EC 2.3.1.-)
   no enzyme is linked to this step in the database
9. 4-coumaroyl-4'-hydroxyphenyllactate + a reduced [NADPH-hemoprotein reductase] + dioxygen => 4-coumaroyl-3',4'-dihydroxyphenyllactate + an oxidized [NADPH-hemoprotein reductase] + H2O (EC 1.14.14.-)
   no enzyme is linked to this step in the database
10. 4-coumaroyl-3',4'-dihydroxyphenyllactate + a reduced [NADPH-hemoprotein reductase] + dioxygen => rosmarinate + an oxidized [NADPH-hemoprotein reductase] + H2O (EC 1.14.14.-)
   no enzyme is linked to this step in the database
11. 4-coumaroyl-4'-hydroxyphenyllactate + a reduced [NADPH-hemoprotein reductase] + dioxygen => caffeoyl-4'-hydroxyphenyllactate + an oxidized [NADPH-hemoprotein reductase] + H2O (EC 1.14.14.-)
   no enzyme is linked to this step in the database
   follows step 8
12. caffeoyl-4'-hydroxyphenyllactate + a reduced [NADPH-hemoprotein reductase] + dioxygen => rosmarinate + an oxidized [NADPH-hemoprotein reductase] + H2O (EC 1.14.14.-)
   no enzyme is linked to this step in the database
13. L-tyrosine + 2-oxoglutarate <=> 3-(4-hydroxyphenyl)pyruvate + L-glutamate (EC 2.6.1.1, 2.6.1.57, 2.6.1.5, 2.6.1.27)
   enzyme: tyrosine aminotransferase, encoded by ORUFI02G13570, ORUFI01G05340
14. 3-(4-hydroxyphenyl)pyruvate + NAD(P)H + H+ => (R+)-3-(4-hydroxyphenyl)lactate + NAD(P)+ (EC 1.1.1.237)
   enzyme: (R+)-3-(4-hydroxyphenyl)lactate:NADP+ oxidoreductase, encoded by ORUFI01G08890, ORUFI08G18310

Genes (28): ORUFI01G08890, ORUFI08G18310, ORUFI02G26080, ORUFI02G26090, ORUFI02G26100, ORUFI02G26110, ORUFI04G20340, ORUFI04G20370, ORUFI04G20390, ORUFI11G25780, ORUFI12G12550, ORUFI12G15310, ORUFI05G18490, ORUFI08G11350, ORUFI02G16690, ORUFI02G16710, ORUFI05G12630, ORUFI01G38620, ORUFI06G09660, ORUFI09G20780, ORUFI02G30480, ORUFI06G25010, ORUFI03G02140, ORUFI03G03770, ORUFI08G08590, ORUFI02G05980, ORUFI02G13570, ORUFI01G05340

Pathway name: superpathway of rosmarinic acid biosynthesis

Identifier: PWY-5071
Pathway class: Cinnamate Biosynthesis
Sub-pathways: rosmarinic acid biosynthesis II; rosmarinic acid biosynthesis I
Linked pathways: L-tyrosine -> L-tyrosine biosynthesis II
Expected taxonomic range: Tracheophyta
Expected taxonomic range: Tracheophyta
References: PMID 12482446, 12721853, 11943155, 5484678, 15284489, 16133208, 7948897

Summary (from the reference record of this pathway):
General background: This superpathway illustrates the metabolic steps of the rosmarinic acid biosynthesis. Rosmarinic acid (RA) is an ester of caffeic acid and 3,4-dihydrophenyllactic acid and is widely spread in species of the Lamiaceae and Boraginaceae [PMID 12482446] but also occurs in lower plants such as ferns and hornworts [PMID 12721853]. Beside rosmarinic acid its 3'-O-β-glucoside (rosmarinic acid 3'-O-β-glucoside) has been identified in the hornwort Anthoceros agrestis [PMID 16133208] accumulating up to 1% of the cell dry weight. Other rosmarinic acid derivatives of biological importance are lithospermic acid, a conjugate of rosmarinic acid and caffeic acid, and lithospermic acid B a dimer of rosmarinic acid [PMID 12482446]. The biosynthesis of rosmarinic acid has been extensively studied for two reasons. Rosmarinic acid has been shown to be a useful compound with regard to medicine virtue and as food additive. In addition, RA is considered as a preformed, constitutively accumulated compound involved in the defense against microbes. The other reason was the challenge to unravel the interesting biosynthesis consisting of two parallel biosynthetic pathways that have to be regulated in a coordinated manner [PMID 11943155]. About the pathway: RA biosynthesis has been first investigated in Mentha arvense and Mentha piperita [PMID 5484678] confirming the involvement of two parallel pathways for the making of rosmarinic acid. The metabolic origin for the formation of the two crucial compounds coumaroyl-CoA and 4-hydroxyphenyllactate was identified as L-phenylalanine and L-tyrosine, respectively. The most experimental support for the RA biosynthesis has been obtained from species of the Lamiaceae family (Coleus blumei, Anchusa officinalis) elucidating the detailed enzymatic steps resulting in the formation of RA (rosmarinic acid biosynthesis I) [PMID 12482446]. Coumaroyl-CoA is one of the essential components being used for the assembly of rosmarinic acid. It is derived from L-phenylalanine in three well characterized enzymatic steps in plants catalyzed by L-phenylalanine-ammonia-lyase (PAL), cinnamic acid 4-hydroxylase (C4H) and 4-coumaric acid-CoA ligase (4CL) (compare phenylpropanoid biosynthesis, initial reactions). The other metabolic branch contributing to the biosynthesis of RA originates from L-tyrosine resulting in the formation of 4-hydroxyphenyllactate (4HPL). The two moieties of the parallel pathways are connected by rosmarinic acid synthase (RAS) catalyzing a transesterification reaction. The RAS accepted caffeoyl-CoA and 3,4-dihydroxyphenyllactic acid (DHPL) resulting in the formation of rosmarinic acid. It should be noted that only the R(+)-stereoisomer of 3,4-dihydroxyphenyllactic acid is accepted by the RAS. On the other side 4-coumaroyl-CoA and either DHPL or its monohydroxylated isomer, 4-hydroxyphenyllactic acid (pHPL) was converted to their corresponding coumaroyl-hydroxyphenyllactates. The enzymatic capability of RAS and the precedent enzyme hydroxypuruvate reductase [PMID 15284489] to accept different substrates (mono- or dihydroxylated forms of phenyllactates/phenylacetates) prompted the proposition for a potential second biosynthetic route for RA (rosmarinic acid biosynthesis II). The enzyme catalyzing the entry step into this potential pathway is tyrosine hydroxylase (EC 1.14.16.2) and has been purified from Portulaca grandiflora. The formation of L-3,4-dihydroxyphenylalanine (DOPA) can also be accomplished by the action of polyphenol oxidases (EC 1.10.3.1) (e.g. [PMID 7948897]). It is not known precisely at what stage or order in the rosmarinic acid biosynthesis the two hydroxygroups in the 3- and 3'-position of the phenolic rings of 4-coumaroyl-4'-hydroxyphenyllactate are introduced. These two last steps are catalyzed by two separate cytochrome P450 dependent monooxygenases introducing hydroxyl groups to the 3- and 3'-position of 4-coumaroyl-4'-hydroxyphenyllactate [PMID 11943155]. Whereas the 3-hydroxylation of this hydroxycinnamic acid ester has been established the 3'-hydroxylation has yet to be fully characterized.
